A KEGG organism pathway
Organism: Arachnia rubra (Prokaryotes > Bacteria > Actinomycetota > Arachnia)
The steps and any description are KEGG's general ones. This genome's genes are matched to them by orthology.

Reaction sequence 1 (genes listed for only part of it):
Step 1: Nitrate <=> Nitrite. Nitrite + Acceptor + H2O <=> Nitrate + Reduced acceptor (R00798, EC 1.7.99.-). Catalysed by nitrate reductase / nitrite oxidoreductase, alpha subunit: J5A65_11025; nitrate reductase / nitrite oxidoreductase, beta subunit: narH (J5A65_11020); nitrate reductase gamma subunit: narI (J5A65_11010).
Step 2: Nitrite => Nitric oxide. Nitric oxide + H2O + Ferricytochrome c <=> Nitrite + Ferrocytochrome c + H+ (R00783, EC 1.7.2.1). Catalysed by nitrite reductase (NO-forming): J5A65_10900. Alternatively: Nitric oxide + H2O + Oxidized azurin <=> Nitrite + Reduced azurin + H+ (R00785, EC 1.7.2.1). Catalysed by nitrite reductase (NO-forming): J5A65_10900.
Step 3: Nitric oxide => Nitrous oxide. Reaction R00294. No gene is listed for this step.
Step 4: Nitrous oxide => Nitrogen. Reaction R02804. No gene is listed for this step.

Further reactions:
- Nitrate => Nitrite. Nitrate + Hydroquinone <=> Nitrite + Quinone + H2O (R09497, EC 1.7.5.1). Catalysed by nitrate reductase / nitrite oxidoreductase, alpha subunit: J5A65_11025; nitrate reductase / nitrite oxidoreductase, beta subunit: narH; nitrate reductase gamma subunit: narI.
- Ammonia => L-Glutamine. ATP + L-Glutamate + Ammonia <=> ADP + Orthophosphate + L-Glutamine (R00253, EC 6.3.1.2). Catalysed by glutamine synthetase: glnA (J5A65_09280), J5A65_09330, J5A65_12440.
- L-Glutamate <=> Ammonia. L-Glutamate + NADP+ + H2O <=> 2-Oxoglutarate + Ammonia + NADPH + H+ (R00248, EC 1.4.1.4). Catalysed by glutamate dehydrogenase (NADP+): gdhA (J5A65_09710).
- CO2 => HCO3-. HCO3- + H+ <=> CO2 + H2O (R10092, EC 4.2.1.1). Catalysed by carbonic anhydrase: J5A65_07810.

Other genes on the map:
- J5A65_11035: NarK/NasA family nitrate transporter [K02575]
- J5A65_11040: NarK/NasA family nitrate transporter [K02575]

Name of this pathway: Nitrogen metabolism - Arachnia rubra
KEGG pathway arub00910
Class: Metabolism > Energy metabolism

The biological process of the nitrogen cycle is a complex interplay among different microorganisms catalyzing different reactions, where nitrogen is found in various oxidation states ranging from +5 in nitrate to -3 in ammonia. The core nitrogen cycle involves four reduction pathways and two oxidation pathways. Nitrogen fixation is the process of reducing atmospheric molecular nitrogen to ammonia, a biologically useful reduced form incorporated into amino acids and other vital compounds. The ability of fixing atmospheric nitrogen by the nitrogenase enzyme complex is present in restricted prokaryotes (diazotrophs). The other reduction pathways are assimilatory nitrate reduction and dissimilatory nitrate reduction both for conversion to ammonia, and denitrification. Denitrification is a respiration in which nitrate or nitrite is reduced as a terminal electron acceptor under low oxygen or anoxic conditions, producing gaseous nitrogen compounds (N2, NO and N2O) to the atmosphere. The two oxidation pathways are nitrification and anaerobic ammonium oxidation (anammox). Nitrification is the oxidation of ammonia (NH3) with oxygen into nitrite followed by the oxidation of nitrite into nitrate. The first step is performed by ammonia-oxidizing microorganisms (e.g., Nitrosomonas and Nitrosococcus) and the second step by nitrite-oxidizing microorganisms (e.g., Nitrobacter). Anammox is a biochemical process of oxidizing ammonium (NH4+) into dinitrogen gas (N2) using nitrite as an electron acceptor. It occurs in the anammoxosome, a membrane bound compartment inside the cytoplasm, of anammox bacteria (e.g., Planctomycetes).
